L-isoleucine biosynthesis I (from threonine)

Organism: Bifidobacterium breve 689b
Source: Bifidobacterium_breve_689b_PGDB PathoLogic 1.0 (computationally predicted pathway/genome database)

Reactions in order:
1. L-threonine => (2Z)-2-aminobut-2-enoate + H2O + H+ (RXN-15122)
   part of the overall reaction L-threonine => 2-oxobutanoate + ammonium
   enzyme: L-threonine ammonia-lyase, encoded by tdcB (KFKCNJGC_01927)
   enzyme: L-serine dehydratase 1, encoded by sdaA (KFKCNJGC_00758)
2. (2Z)-2-aminobut-2-enoate => 2-iminobutanoate (RXN-15121; spontaneous)
   part of the overall reaction L-methionine + H2O => methanethiol + 2-oxobutanoate + ammonium
   enzyme: L-methionine gamma-lyase, encoded by mgl (KFKCNJGC_00858), mdeA (KFKCNJGC_00661)
3. 2-iminobutanoate + H2O + H+ => 2-oxobutanoate + ammonium (EC 3.5.99.10; RXN-15123; spontaneous)
   enzyme: 2-iminobutanoate/2-iminopropanoate deaminase, encoded by yabJ (KFKCNJGC_00336)
   follows step 1
4. H+ + pyruvate + 2-oxobutanoate => (S)-2-aceto-2-hydroxybutanoate + CO2 (EC 2.2.1.6; ACETOOHBUTSYN-RXN)
   enzyme: Acetolactate synthase small subunit, encoded by ilvH (KFKCNJGC_00393)
   enzyme: Acetolactate synthase large subunit IlvB1, encoded by ilvB1 (KFKCNJGC_00394)
   follows step 1
5. H+ + (S)-2-aceto-2-hydroxybutanoate + NADPH => (R)-2,3-dihydroxy-3-methylpentanoate + NADP+ (EC 1.1.1.86; ACETOOHBUTREDUCTOISOM-RXN)
   enzyme: Ketol-acid reductoisomerase (NADP(+)), encoded by ilvC_1 (KFKCNJGC_00097), ilvC_2 (KFKCNJGC_00098)
6. (R)-2,3-dihydroxy-3-methylpentanoate => (3S)-3-methyl-2-oxopentanoate + H2O (EC 4.2.1.9; DIHYDROXYMETVALDEHYDRAT-RXN)
   enzyme: Dihydroxy-acid dehydratase, encoded by ilvD (KFKCNJGC_01443)
7. L-glutamate + (3S)-3-methyl-2-oxopentanoate => L-isoleucine + 2-oxoglutarate (EC 2.6.1.42; BRANCHED-CHAINAMINOTRANSFERILEU-RXN)
   enzyme: Branched-chain-amino-acid aminotransferase, encoded by ilvE (KFKCNJGC_00956)

Genes (11): tdcB, sdaA, mgl, mdeA, yabJ, ilvH, ilvB1, ilvC_1, ilvC_2, ilvD, ilvE

Identifier: ILEUSYN-PWY
Pathway class: L-isoleucine Biosynthesis
Part of: superpathway of branched chain amino acid biosynthesis; superpathway of L-isoleucine biosynthesis I
Linked pathways: L-threonine -> L-threonine biosynthesis
Evidence: computational
